Organism: Zoysia japonica ssp. nagirizaki
Source: MapMan bin assignment (PLAZA 5.0)

Genes assigned to this bin (1):
- Zjn_sc00014.1.g10540.1.am.mkhc

MapMan bin: Nucleotide metabolism > pyrimidines > catabolism > pseudouridine catabolic pathway > pseudouridine monophosphate glycosylase (PUMY)
Identifier: 6.2.4.7.2
Parent bin: Nucleotide metabolism > pyrimidines > catabolism > pseudouridine catabolic pathway
